# Protein biosynthesis > aminoacyl-tRNA synthetase activities > glutamyl-tRNA-dependent amidotransferase complex > component GatA

Organism: Allium sativum
Source: MapMan bin assignment (PLAZA 5.0)

Genes assigned to this bin (1):
- Asa5G04223

Identifier: 17.2.8.1
Parent bin: Protein biosynthesis > aminoacyl-tRNA synthetase activities > glutamyl-tRNA-dependent amidotransferase complex
